Pathway: Nicotinate and nicotinamide metabolism - Flagellimonas sp. CMM7
KEGG pathway flb00760
Organism: Flagellimonas sp. CMM7 (Prokaryotes > Bacteria > Bacteroidota > Flagellimonas)
Genes are placed on KEGG's reference pathway by orthology. The organism may not use every step.
Class: Metabolism > Metabolism of cofactors and vitamins

NAD biosynthesis, aspartate => quinolinate => NAD (module M00115, partly present):
(1) L-Aspartate => Iminoaspartate. Reaction R00481 or R07410 or R07407. No gene is listed for this step.
(2) Iminoaspartate => Quinolinate. Reaction R04292. No gene is listed for this step.
(3) Quinolinate => Nicotinate D-ribonucleotide. Nicotinate D-ribonucleotide + Diphosphate + CO2 <=> Quinolinate + 5-Phospho-alpha-D-ribose 1-diphosphate (R03348, EC 2.4.2.19). Catalysed by nicotinate-nucleotide pyrophosphorylase (carboxylating): nadC (LV704_16275).
(4) Nicotinate D-ribonucleotide <=> Deamino-NAD+. ATP + Nicotinate D-ribonucleotide <=> Diphosphate + Deamino-NAD+ (R03005, EC 2.7.7.18). Catalysed by nicotinate-nucleotide adenylyltransferase: LV704_07565.
(5) Deamino-NAD+ => NAD+. ATP + Deamino-NAD+ + Ammonia <=> AMP + Diphosphate + NAD+ (R00189, EC 6.3.1.5). Catalysed by NAD+ synthase: nadE (LV704_04165).

Further reactions:
* Nicotinate D-ribonucleotide => Nicotinate D-ribonucleoside. Nicotinate D-ribonucleotide + H2O <=> Nicotinate D-ribonucleoside + Orthophosphate (R03346, EC 3.1.3.5). Catalysed by 5'-nucleotidase: LV704_16505; 5'/3'-nucleotidase: surE (LV704_11375).
* Nicotinate D-ribonucleoside <=> Nicotinate. Nicotinate D-ribonucleoside + Orthophosphate <=> Nicotinate + alpha-D-Ribose 1-phosphate + H+ (R02295, EC 2.4.2.1). Catalysed by purine-nucleoside phosphorylase: LV704_11250.
* Nicotinamide D-ribonucleotide <=> NAD+. ATP + Nicotinamide D-ribonucleotide <=> Diphosphate + NAD+ (R00137, EC 2.7.7.18). Catalysed by nicotinate-nucleotide adenylyltransferase: LV704_07565.
* NAD+ => NADP+. ATP + NAD+ <=> ADP + NADP+ (R00104, EC 2.7.1.23). Catalysed by NAD+ kinase: LV704_04615.
* NAD+ => Nicotinamide. NAD+ + Histone N6-acetyl-L-lysine + H2O <=> Nicotinamide + Histone-L-lysine + O-Acetyl-ADP-ribose + H+ (R10633, EC 2.3.1.286). Catalysed by NAD-dependent protein deacetylase/lipoamidase: LV704_16210.
* NAD+ => Nicotinamide. NAD+ + Protein N6-acetyl-L-lysine + H2O <=> Nicotinamide + Protein lysine + O-Acetyl-ADP-ribose + H+ (R10634, EC 2.3.1.286). Catalysed by NAD-dependent protein deacetylase/lipoamidase: LV704_16210.
* Nicotinamide D-ribonucleotide => Nicotinamide-beta-riboside. Nicotinamide D-ribonucleotide + H2O <=> Nicotinamide-beta-riboside + Orthophosphate (R02323, EC 3.1.3.5). Catalysed by 5'-nucleotidase: LV704_16505; 5'/3'-nucleotidase: surE.
* Nicotinamide-beta-riboside <=> Nicotinamide. Nicotinamide-beta-riboside + Orthophosphate <=> Nicotinamide + alpha-D-Ribose 1-phosphate (R02294, EC 2.4.2.1). Catalysed by purine-nucleoside phosphorylase: LV704_11250.
